GABA shunt in Chordaria linearis
Subsystem of phaeogem Chordaria linearis, a genome-scale metabolic model of Chordaria linearis. It holds 3 reactions and 3 genes.

- 4-aminobutanoate + 2-oxoglutarate <=> L-glutamate + succinate semialdehyde in the cytosol. 4-Aminobutanoate:2-oxoglutarate aminotransferase, encoded by predicted_S_rigidula_F_contig20088_1_1_vs_C-linearis_contig28.
- NAD(P)+ + H2O + L-glutamate <=> NAD(P)H + 2-oxoglutarate + ammonium + H+ in the cytosol. L-Glutamate:NAD+ oxidoreductase (deaminating), encoded by C_linearis_contig28_7209_1.
- succinate semialdehyde + H2O + NAD+ => succinate + NADH + 2 H+ in the cytosol. Succinate-semialdehyde:NAD+ oxidoreductase, encoded by C_linearis_contig42_10427_1.